External stimuli response > carbon dioxide > sensing and signalling > signal transducer kinase (HT1)
Beta vulgaris, MapMan bin assignment (PLAZA 5.0)

Identifier: 26.2.1.2
Parent bin: External stimuli response > carbon dioxide > sensing and signalling

Genes assigned to this bin (1):
- EL10Ac5g12878
